A KEGG organism pathway
Organism: Campylobacter lari RM2100 (Prokaryotes > Bacteria > Campylobacterota > Campylobacter)
Genes are placed on KEGG's reference pathway by orthology. The organism may not use every step.

## Reaction sequence 1 (genes listed for only part of it)
1) Tetrahydrofolate <=> 5,10-Methylenetetrahydrofolate. 5,10-Methylenetetrahydrofolate + Glycine + H2O <=> Tetrahydrofolate + L-Serine (R00945, EC 2.1.2.1). Catalysed by glycine hydroxymethyltransferase: glyA (CLA_0489).
2) 5,10-Methylenetetrahydrofolate <=> 5,10-Methenyltetrahydrofolate. 5,10-Methylenetetrahydrofolate + NADP+ <=> 5,10-Methenyltetrahydrofolate + NADPH (R01220, EC 1.5.1.5). Catalysed by methylenetetrahydrofolate dehydrogenase (NADP+) / methenyltetrahydrofolate cyclohydrolase: folD (CLA_0581).
3) 5,10-Methenyltetrahydrofolate <=> 10-Formyltetrahydrofolate. 5,10-Methenyltetrahydrofolate + H2O <=> 10-Formyltetrahydrofolate + H+ (R01655, EC 3.5.4.9). Catalysed by methylenetetrahydrofolate dehydrogenase (NADP+) / methenyltetrahydrofolate cyclohydrolase: folD.
4) 10-Formyltetrahydrofolate <=> Tetrahydrofolate. Reaction R00943. No gene is listed for this step.

## Further reactions
- L-Methionine => S-Adenosyl-L-methionine. Orthophosphate + Diphosphate + S-Adenosyl-L-methionine <=> ATP + L-Methionine + H2O (R00177, EC 2.5.1.6). Catalysed by S-adenosylmethionine synthetase: metK (CLA_1051).
- 5,10-Methylenetetrahydrofolate <=> Tetrahydrofolate. 5,10-Methylenetetrahydrofolate + dUMP + NADPH + H+ <=> Tetrahydrofolate + dTMP + NADP+ (R06613, EC 2.1.1.148). Catalysed by thymidylate synthase (FAD): thyX (CLA_0011).
- Folinic acid => 5,10-Methenyltetrahydrofolate. ATP + Folinic acid + H+ <=> ADP + Orthophosphate + 5,10-Methenyltetrahydrofolate (R02301, EC 6.3.3.2). Catalysed by 5-formyltetrahydrofolate cyclo-ligase: CLA_1213.
- 5,10-Methenyltetrahydrofolate => Tetrahydrofolate. 5'-Phosphoribosylglycinamide + 5,10-Methenyltetrahydrofolate + H2O <=> 5'-Phosphoribosyl-N-formylglycinamide + Tetrahydrofolate (R04326, EC 2.1.2.2). Catalysed by phosphoribosylglycinamide formyltransferase 1: purN (CLA_1471).
- 10-Formyltetrahydrofolate <=> Tetrahydrofolate. 10-Formyltetrahydrofolate + 5'-Phosphoribosylglycinamide <=> Tetrahydrofolate + 5'-Phosphoribosyl-N-formylglycinamide (R04325, EC 2.1.2.2). Catalysed by phosphoribosylglycinamide formyltransferase 1: purN.
- 10-Formyltetrahydrofolate <=> Tetrahydrofolate. 10-Formyltetrahydrofolate + 1-(5'-Phosphoribosyl)-5-amino-4-imidazolecarboxamide <=> Tetrahydrofolate + 1-(5'-Phosphoribosyl)-5-formamido-4-imidazolecarboxamide (R04560, EC 2.1.2.3). Catalysed by phosphoribosylaminoimidazolecarboxamide formyltransferase / IMP cyclohydrolase: purH (CLA_0545).

The pathway described above: One carbon pool by folate - Campylobacter lari RM2100
KEGG pathway cla00670
Class: Metabolism > Metabolism of cofactors and vitamins
